NAD(+) biosynthesis in Poseidonocella pacifica

Class: Cofactor biosynthesis. Proteins placed by automatic annotation (unreviewed entries).

Sub-pathway: nicotinate D-ribonucleotide from nicotinate
Step 1 of 1: nicotinate phosphoribosyltransferase (EC 6.3.4.21). Genes: pncB (SAMN05421688_2087, A0A1I0XC84)
  5-phospho-alpha-D-ribose 1-diphosphate + nicotinate + ATP + H2O = nicotinate beta-D-ribonucleotide + ADP + phosphate + diphosphate [RHEA:36163]

Sub-pathway: deamido-NAD(+) from nicotinate D-ribonucleotide
Step 1 of 1: nicotinate-nucleotide adenylyltransferase (EC 2.7.7.18). Genes: nadD (SAMN05421688_2908, A0A1I0YF47)
  nicotinate beta-D-ribonucleotide + ATP + H(+) = deamido-NAD(+) + diphosphate [RHEA:22860]

Sub-pathway: NAD(+) from deamido-NAD(+) (L-Gln route)
Step 1 of 1: NAD(+) synthase (glutamine-hydrolyzing) (EC 6.3.5.1). Genes: nadE (SAMN05421688_1430, A0A1I0WHY4)
  deamido-NAD(+) + L-glutamine + ATP + H2O = L-glutamate + AMP + diphosphate + NAD(+) + H(+) [RHEA:24384]

Sub-pathway: quinolinate from L-kynurenine
Step 2 of 3: kynureninase (EC 3.7.1.3). Genes: kynU (SAMN05421688_0673, A0A1I0VJS8)
  3-hydroxy-L-kynurenine + H2O = 3-hydroxyanthranilate + L-alanine + H(+) [RHEA:25143]
  L-kynurenine + H2O = anthranilate + L-alanine + H(+) [RHEA:16813]
